RNA biosynthesis > RNA polymerase II-dependent transcription > transcription co-activation > SAGA complex > DUB histone deubiquitinating module > component SUS1/ENY2
Triticum aestivum, MapMan bin assignment (PLAZA 5.0)

Identifier: 15.3.4.3.2.3
Parent bin: RNA biosynthesis > RNA polymerase II-dependent transcription > transcription co-activation > SAGA complex > DUB histone deubiquitinating module

Genes assigned to this bin (3):
- LOC123063104 (transcription and mRNA export factor ENY2)
- LOC123072011 (transcription and mRNA export factor ENY2)
- LOC123080299 (transcription and mRNA export factor ENY2)
